One subsystem of EMBL GEMs Aquimarina pacifica SW150, a genome-scale metabolic model of Aquimarina pacifica SW150: 3 reactions and 3 genes.
The model file names no subsystems; reactions are grouped by the subsystem or pathway that their identifiers have in BiGG, VMH, KEGG or MetaCyc, so a group may be only a fragment of its pathway.

- AMP + Inorganic triphosphate <-> ADP + Diphosphate in the cytosol. Adenylate kinase (Inorganic triphosphate) (EC 2.7.4.3), encoded by WP_081740553.1.
- CMP + H+ + H2O -> Ammonium + UMP in the cytosol. CMP deaminase (EC 3.5.4.12), encoded by WP_025741228.1.
- ATP + Ammonium + UTP -> ADP + CTP + 2 H+ + Phosphate in the cytosol. CTP synthase  NH3 (EC 6.3.4.2), encoded by WP_025742998.1.

Genes: WP_081740553.1, WP_025741228.1, WP_025742998.1

Subsystem: Nucleotide Metabolism